Clusters of the STRING functional association network
Organism: Lupinus angustifolius
Each line gives the genes, then the name.

TanjilG_13672, TanjilG_05808, TanjilG_00737, TanjilG_00742, TanjilG_04579 -> Uracil catabolic process, and Carbamoyl-phosphate synthase small chain, CPSase domain
TanjilG_21949, TanjilG_05255, TanjilG_27730, TanjilG_06078, TanjilG_04616 -> eRF1, domain 1, and OAS antiviral response
TanjilG_14243, TanjilG_11507, TanjilG_11575, TanjilG_10823, TanjilG_14670, TanjilG_24481, TanjilG_20464, TanjilG_10731, TanjilG_30942, TanjilG_31941, TanjilG_13726, TanjilG_26508, TanjilG_30170, TanjilG_03192, TanjilG_05919, TanjilG_08027, TanjilG_21403, TanjilG_06857 -> Adenine transport, and Caffeine metabolism
TanjilG_11575, TanjilG_20464, TanjilG_30942, TanjilG_13726, TanjilG_30170, TanjilG_03192 -> Adenine transport, and Purine-cytosine permease
TanjilG_14243, TanjilG_11507, TanjilG_10823, TanjilG_05919, TanjilG_06857 -> Caffeine metabolism, and Hydroxyisourate hydrolase activity
TanjilG_12269, TanjilG_02398, TanjilG_11181, TanjilG_15039, TanjilG_16573, TanjilG_01783, TanjilG_08446, TanjilG_08067, TanjilG_20570, TanjilG_20208, TanjilG_32435, TanjilG_25121, TanjilG_18082, TanjilG_25753, TanjilG_16114, TanjilG_01358, TanjilG_07828, TanjilG_05585, TanjilG_07473, TanjilG_09230, TanjilG_08720, TanjilG_08721, TanjilG_17488, TanjilG_26265, TanjilG_05009, TanjilG_29550, TanjilG_29693, TanjilG_28827, TanjilG_07696, TanjilG_03221, TanjilG_27937, TanjilG_28566, TanjilG_24693, TanjilG_04407, TanjilG_29010, TanjilG_13322, TanjilG_25332 -> Mixed, incl. Cytochrome b5, heme-binding site, and Prosthetic group metabolic process
TanjilG_12269, TanjilG_11181, TanjilG_15039, TanjilG_16573, TanjilG_01783, TanjilG_08446, TanjilG_20570, TanjilG_20208, TanjilG_32435, TanjilG_25121, TanjilG_18082, TanjilG_25753, TanjilG_16114, TanjilG_01358, TanjilG_05585, TanjilG_09230, TanjilG_08721, TanjilG_26265, TanjilG_05009, TanjilG_29550, TanjilG_29693, TanjilG_28827, TanjilG_03221, TanjilG_27937, TanjilG_28566, TanjilG_24693, TanjilG_29010, TanjilG_13322, TanjilG_25332 -> Mixed, incl. Cytochrome b5, heme-binding site, and Molybdopterin synthase complex
TanjilG_16573, TanjilG_20208, TanjilG_25753, TanjilG_09230, TanjilG_05009, TanjilG_29550, TanjilG_28827, TanjilG_03221, TanjilG_27937, TanjilG_28566, TanjilG_24693 -> Molybdopterin synthase complex, and Nitrate reductase activity
TanjilG_25753, TanjilG_29550, TanjilG_28827, TanjilG_28566, TanjilG_24693 -> Molybdopterin synthase complex, and MoaB/Mog domain
TanjilG_16573, TanjilG_09230, TanjilG_05009, TanjilG_03221, TanjilG_27937 -> Nitrate reductase (NADH) activity, and Nitrate transporter
TanjilG_01783, TanjilG_20570, TanjilG_32435, TanjilG_18082, TanjilG_01358, TanjilG_05585, TanjilG_08721, TanjilG_26265, TanjilG_29010, TanjilG_13322, TanjilG_25332 -> NADH:cytochrome b5 reductase-like, and Cytochrome b5, heme-binding site
TanjilG_01783, TanjilG_20570, TanjilG_18082, TanjilG_05585, TanjilG_08721, TanjilG_26265 -> NADH:cytochrome b5 reductase-like, and Cytochrome b5, heme-binding site
TanjilG_02398, TanjilG_07828, TanjilG_07473, TanjilG_17488, TanjilG_07696 -> Globin, and Histone kinase activity
TanjilG_25690, TanjilG_17573, TanjilG_12159, TanjilG_29919, TanjilG_21152, TanjilG_04631, TanjilG_26633, TanjilG_06468, TanjilG_00253, TanjilG_31101, TanjilG_10326, TanjilG_25423, TanjilG_22015, TanjilG_12558, TanjilG_27500, TanjilG_23650, TanjilG_19969, TanjilG_07711, TanjilG_28251, TanjilG_32265, TanjilG_16077, TanjilG_28336, TanjilG_22554, TanjilG_31415 -> Mixed, incl. Ammonium/urea transporter, and aromatic-amino-acid:2-oxoglutarate aminotransferase activity
TanjilG_25690, TanjilG_12159, TanjilG_29919, TanjilG_21152, TanjilG_04631, TanjilG_26633, TanjilG_31101, TanjilG_10326, TanjilG_25423, TanjilG_22015, TanjilG_12558, TanjilG_23650, TanjilG_19969, TanjilG_07711, TanjilG_28251, TanjilG_32265, TanjilG_16077, TanjilG_28336, TanjilG_22554 -> Mixed, incl. Ammonium/urea transporter, and aromatic-amino-acid:2-oxoglutarate aminotransferase activity
TanjilG_25690, TanjilG_12159, TanjilG_29919, TanjilG_21152, TanjilG_31101, TanjilG_10326, TanjilG_25423, TanjilG_19969, TanjilG_32265, TanjilG_16077, TanjilG_28336, TanjilG_22554 -> Ammonium/urea transporter, and aromatic-amino-acid:2-oxoglutarate aminotransferase activity
TanjilG_25690, TanjilG_12159, TanjilG_21152, TanjilG_31101, TanjilG_10326, TanjilG_22554 -> Ammonium transporter, and Regulation of nitrogen utilization
TanjilG_26633, TanjilG_22015, TanjilG_23650, TanjilG_07711, TanjilG_28251 -> Ammonium homeostasis, and Galactose binding lectin domain
TanjilG_29766, TanjilG_25869, TanjilG_29169, TanjilG_14147, TanjilG_00429, TanjilG_28534, TanjilG_06247, TanjilG_07071, TanjilG_16654, TanjilG_28080, TanjilG_21292 -> NPSN/SNAP25-like, N-terminal SNARE domain, and Fructose biosynthesis
TanjilG_25869, TanjilG_28534, TanjilG_06247, TanjilG_07071, TanjilG_16654 -> Fructose biosynthesis, and Sec20
TanjilG_27459, TanjilG_14408, TanjilG_29226, TanjilG_25871, TanjilG_22273, TanjilG_26667, TanjilG_31013, TanjilG_31002, TanjilG_30902, TanjilG_20920, TanjilG_10827, TanjilG_14538, TanjilG_10826, TanjilG_13020, TanjilG_15368, TanjilG_16855, TanjilG_29195, TanjilG_14650, TanjilG_11912, TanjilG_03860, TanjilG_32470, TanjilG_20482, TanjilG_19753, TanjilG_06988, TanjilG_26026, TanjilG_31933, TanjilG_16102, TanjilG_29934, TanjilG_05525, TanjilG_00334, TanjilG_05524, TanjilG_00608, TanjilG_12946, TanjilG_04841, TanjilG_05576, TanjilG_05479, TanjilG_01495, TanjilG_27081, TanjilG_08697, TanjilG_12326, TanjilG_12376, TanjilG_10356, TanjilG_03864, TanjilG_30291, TanjilG_32620, TanjilG_23469, TanjilG_27999, TanjilG_32810, TanjilG_28017, TanjilG_28077, TanjilG_24710, TanjilG_09346, TanjilG_33047, TanjilG_19027, TanjilG_19137, TanjilG_22569, TanjilG_13348, TanjilG_13189 -> Starch metabolic process, and Sucrose synthase
TanjilG_27459, TanjilG_14408, TanjilG_29226, TanjilG_22273, TanjilG_26667, TanjilG_31013, TanjilG_31002, TanjilG_30902, TanjilG_20920, TanjilG_10827, TanjilG_14538, TanjilG_10826, TanjilG_13020, TanjilG_15368, TanjilG_16855, TanjilG_29195, TanjilG_11912, TanjilG_32470, TanjilG_20482, TanjilG_19753, TanjilG_06988, TanjilG_26026, TanjilG_31933, TanjilG_29934, TanjilG_05525, TanjilG_00608, TanjilG_12946, TanjilG_04841, TanjilG_05576, TanjilG_01495, TanjilG_08697, TanjilG_12326, TanjilG_12376, TanjilG_10356, TanjilG_03864, TanjilG_32620, TanjilG_23469, TanjilG_27999, TanjilG_32810, TanjilG_28017, TanjilG_24710, TanjilG_09346, TanjilG_33047, TanjilG_19027, TanjilG_19137, TanjilG_22569, TanjilG_13348, TanjilG_13189 -> Glycogen metabolic process, and Glycosyl transferase, family 1
TanjilG_14408, TanjilG_29226, TanjilG_22273, TanjilG_26667, TanjilG_31013, TanjilG_31002, TanjilG_30902, TanjilG_20920, TanjilG_10827, TanjilG_14538, TanjilG_10826, TanjilG_13020, TanjilG_15368, TanjilG_16855, TanjilG_29195, TanjilG_11912, TanjilG_32470, TanjilG_20482, TanjilG_19753, TanjilG_06988, TanjilG_26026, TanjilG_31933, TanjilG_29934, TanjilG_05525, TanjilG_00608, TanjilG_12946, TanjilG_04841, TanjilG_05576, TanjilG_01495, TanjilG_12326, TanjilG_12376, TanjilG_32620, TanjilG_23469, TanjilG_27999, TanjilG_32810, TanjilG_28017, TanjilG_09346, TanjilG_33047, TanjilG_19027, TanjilG_19137, TanjilG_22569, TanjilG_13348, TanjilG_13189 -> Glycogen metabolic process, and Glycosyl transferase, family 1
TanjilG_14408, TanjilG_29226, TanjilG_22273, TanjilG_26667, TanjilG_31013, TanjilG_30902, TanjilG_13020, TanjilG_15368, TanjilG_16855, TanjilG_32470, TanjilG_20482, TanjilG_19753, TanjilG_31933, TanjilG_29934, TanjilG_05525, TanjilG_00608, TanjilG_12946, TanjilG_04841, TanjilG_12326, TanjilG_27999, TanjilG_28017, TanjilG_09346, TanjilG_13189 -> Amyloplast, and Starch catabolic process
TanjilG_14408, TanjilG_29226, TanjilG_26667, TanjilG_30902, TanjilG_13020, TanjilG_15368, TanjilG_32470, TanjilG_20482, TanjilG_19753, TanjilG_31933, TanjilG_05525, TanjilG_12946, TanjilG_04841, TanjilG_12326, TanjilG_27999, TanjilG_28017, TanjilG_09346, TanjilG_13189 -> Glycosyl hydrolase, family 13, catalytic domain, and Glycogen catabolic process
TanjilG_25571, TanjilG_31130, TanjilG_18795, TanjilG_14595, TanjilG_08330, TanjilG_29163, TanjilG_02198, TanjilG_22671, TanjilG_20730, TanjilG_07444, TanjilG_27485, TanjilG_09103, TanjilG_10467, TanjilG_20344, TanjilG_09506 -> 7S RNA binding, and Signal recognition particle receptor complex
TanjilG_30902, TanjilG_15368, TanjilG_32470, TanjilG_20482, TanjilG_31933, TanjilG_04841, TanjilG_12326, TanjilG_28017, TanjilG_09346, TanjilG_13189 -> Alpha amylase, catalytic domain, and Carbohydrate binding domain
TanjilG_30902, TanjilG_32470, TanjilG_31933, TanjilG_04841, TanjilG_28017 -> Glycogen/starch/alpha-glucan phosphorylase, and Isoamylase activity
TanjilG_25571, TanjilG_31130, TanjilG_18795, TanjilG_14595, TanjilG_22671, TanjilG_20730, TanjilG_07444, TanjilG_27485, TanjilG_10467, TanjilG_09506 -> Signal recognition particle binding, and Signal recognition particle receptor, beta subunit
TanjilG_29226, TanjilG_13020, TanjilG_19753, TanjilG_12946, TanjilG_27999 -> Mixed, incl. Phosphoglucomutase, and Isoamylase activity
TanjilG_31130, TanjilG_22671, TanjilG_07444, TanjilG_27485, TanjilG_10467 -> 7S RNA binding
TanjilG_31002, TanjilG_20920, TanjilG_10827, TanjilG_14538, TanjilG_10826, TanjilG_29195, TanjilG_11912, TanjilG_06988, TanjilG_26026, TanjilG_05576, TanjilG_01495, TanjilG_12376, TanjilG_32620, TanjilG_23469, TanjilG_32810, TanjilG_33047, TanjilG_19027, TanjilG_19137, TanjilG_22569, TanjilG_13348 -> Sucrose synthase, and Starch biosynthesis
TanjilG_31002, TanjilG_20920, TanjilG_14538, TanjilG_29195, TanjilG_11912, TanjilG_06988, TanjilG_05576, TanjilG_01495, TanjilG_23469, TanjilG_32810, TanjilG_33047, TanjilG_19137, TanjilG_22569 -> Starch biosynthesis, and Sucrose synthase
TanjilG_31002, TanjilG_20920, TanjilG_11912, TanjilG_06988, TanjilG_01495, TanjilG_32810, TanjilG_33047, TanjilG_19137 -> Mixed, incl. UTP--glucose-1-phosphate uridylyltransferase, and Phosphoglucomutase
TanjilG_10827, TanjilG_10826, TanjilG_32620, TanjilG_19027, TanjilG_13348 -> Sucrose phosphatase-like domain
TanjilG_25871, TanjilG_14650, TanjilG_03860, TanjilG_16102, TanjilG_00334, TanjilG_05524, TanjilG_05479, TanjilG_27081, TanjilG_30291, TanjilG_28077 -> Glycoside hydrolase, family 14B, plant, and Alpha amylase
TanjilG_14650, TanjilG_03860, TanjilG_00334, TanjilG_27081, TanjilG_30291 -> Alpha amylase, and Glycoside hydrolase, family 14B, plant
TanjilG_16585, TanjilG_31566, TanjilG_18637, TanjilG_29973, TanjilG_18338, TanjilG_25214, TanjilG_10988, TanjilG_21932, TanjilG_11088, TanjilG_08104, TanjilG_03695, TanjilG_32440, TanjilG_25207, TanjilG_15224, TanjilG_14748, TanjilG_01638, TanjilG_11666, TanjilG_27364, TanjilG_00574, TanjilG_28401, TanjilG_27441, TanjilG_02228, TanjilG_25582, TanjilG_27141, TanjilG_08672, TanjilG_09256, TanjilG_07089, TanjilG_12654, TanjilG_16670, TanjilG_16755, TanjilG_32280, TanjilG_17222, TanjilG_26160, TanjilG_05766, TanjilG_04983, TanjilG_02985, TanjilG_32046, TanjilG_27771, TanjilG_27764, TanjilG_31774, TanjilG_33027, TanjilG_33040, TanjilG_08592, TanjilG_17781, TanjilG_31338, TanjilG_13285, TanjilG_13395, TanjilG_09471, TanjilG_18487 -> Trehalose-phosphatase, and Plant galacturonosyltransferase GAUT
TanjilG_16585, TanjilG_31566, TanjilG_18338, TanjilG_25214, TanjilG_10988, TanjilG_21932, TanjilG_11088, TanjilG_08104, TanjilG_03695, TanjilG_25207, TanjilG_15224, TanjilG_14748, TanjilG_01638, TanjilG_11666, TanjilG_00574, TanjilG_27441, TanjilG_02228, TanjilG_25582, TanjilG_27141, TanjilG_08672, TanjilG_09256, TanjilG_07089, TanjilG_12654, TanjilG_16670, TanjilG_16755, TanjilG_32280, TanjilG_17222, TanjilG_26160, TanjilG_05766, TanjilG_04983, TanjilG_02985, TanjilG_32046, TanjilG_27771, TanjilG_27764, TanjilG_31774, TanjilG_33027, TanjilG_33040, TanjilG_08592, TanjilG_17781, TanjilG_31338, TanjilG_13285, TanjilG_13395, TanjilG_09471, TanjilG_18487 -> Trehalose-phosphatase, and Plant galacturonosyltransferase GAUT
TanjilG_16585, TanjilG_31566, TanjilG_18338, TanjilG_21932, TanjilG_03695, TanjilG_15224, TanjilG_01638, TanjilG_11666, TanjilG_00574, TanjilG_27441, TanjilG_02228, TanjilG_25582, TanjilG_08672, TanjilG_09256, TanjilG_12654, TanjilG_16755, TanjilG_32280, TanjilG_17222, TanjilG_26160, TanjilG_05766, TanjilG_04983, TanjilG_02985, TanjilG_32046, TanjilG_27771, TanjilG_08592, TanjilG_17781, TanjilG_31338, TanjilG_09471 -> Trehalose-phosphatase
